Biotin-Carboxyl Carrier Protein Assembly (SMP0361420)

Organism: Alloprevotella tannerae ATCC 51259
Category: Metabolite Pathway / Metabolic
Propagated by homology from SMP0002079

Reactions among these elements:
1. Adenosine triphosphate + Biotin + Biotin-Carboxyl Carrying Protein => Hydrogen Ion + Adenosine monophosphate + Pyrophosphate + Biotinylated [BCCP monomer]; catalysed by biotin-[acetyl-CoA carboxylase] synthetase
2. Biotinylated [BCCP monomer] => a biotinylated [BCCP dimer]

Genes in the diagram:
GCWU000325_00555

Compounds and other labels in the diagram:
a biotinylated [BCCP dimer]; Acetyl-CoA; Adenosine diphosphate; Adenosine monophosphate; Adenosine triphosphate; Biotin; Biotin-Carboxyl Carrying Protein; Biotinylated [BCCP monomer]; carboxylated-biotinylated [BCCP dimer]; Hydrogen carbonate; Hydrogen Ion; Malonyl-CoA; Phosphate; Protein; Pyrophosphate; Water

Description:
The assembly of a biotin-carboxyl carrier protein starts with a biotin carboxyl carrier protein monomer interacting with an ATP, and a biotin through a biotin -acetyl-coa-carboxylase ligase resulting in the release of a hydrogen ion, an AMP, a diphosphate and a biotynylated BCCP monomer. The latter compound reacts spontaneously to create a biotinylated BCCP dimer. This compound in turn reacts with a hydrogen carbonate and an ATP driven biotin carboxylase resulting in the release of ADP, a hydrogen Ion , a phosphate and a carboxylated biotinylated BCCP dimer. This complex can be degraded by reacting with water, an acetyl0CoA, and an ATP driven acetyl-CoA carboxyltransferase resulting in the release of a hydrogen ion, a phosphate, an ADP, a malonyl-CoA and a biotynylated BCCP dimer